Organism: Clostridium estertheticum. Proteins placed by automatic annotation (unreviewed entries).

Sub-pathway: chorismate from D-erythrose 4-phosphate and phosphoenolpyruvate
Step 1 of 7: 3-deoxy-7-phosphoheptulonate synthase (EC 2.5.1.54). Genes: A7L45_02945 (A0A1J0GCL7), A7L45_02940 (A0A1J0GDL8)
  D-erythrose 4-phosphate + phosphoenolpyruvate + H2O = 7-phospho-2-dehydro-3-deoxy-D-arabino-heptonate + phosphate [RHEA:14717]
Step 2 of 7: 3-dehydroquinate synthase (EC 4.2.3.4). Genes: aroB (A7L45_10565, A0A1J0GGG6)
  7-phospho-2-dehydro-3-deoxy-D-arabino-heptonate = 3-dehydroquinate + phosphate [RHEA:21968]
Step 3 of 7: 3-dehydroquinate dehydratase (EC 4.2.1.10). Genes: aroD (A7L45_10670, A0A1J0GHQ8)
  3-dehydroquinate = 3-dehydroshikimate + H2O [RHEA:21096]
Step 4 of 7: shikimate dehydrogenase (NADP(+)) (EC 1.1.1.25). Genes: aroE (A7L45_10585, A0A1J0GHP1)
  shikimate + NADP(+) = 3-dehydroshikimate + NADPH + H(+) [RHEA:17737]
Step 5 of 7: shikimate kinase (EC 2.7.1.71). Genes: aroK (A7L45_10590, A0A1J0GGJ1)
  shikimate + ATP = 3-phosphoshikimate + ADP + H(+) [RHEA:13121]
Step 6 of 7: 3-phosphoshikimate 1-carboxyvinyltransferase (EC 2.5.1.19). Genes: aroA (A7L45_10570, A0A1J0GGN4)
  3-phosphoshikimate + phosphoenolpyruvate = 5-O-(1-carboxyvinyl)-3-phosphoshikimate + phosphate [RHEA:21256]
Step 7 of 7: chorismate synthase (EC 4.2.3.5). Genes: aroC (A7L45_10575, A0A1J0GHV9)
  5-O-(1-carboxyvinyl)-3-phosphoshikimate = chorismate + phosphate [RHEA:21020]

Pathway: chorismate biosynthesis (metabolic intermediate biosynthesis) in Clostridium estertheticum.
